UDP-alpha-D-glucuronate biosynthesis in Vibrio vulnificus CMCP6

Class: Nucleotide-sugar biosynthesis. Proteins placed by automatic annotation (unreviewed entries).

Sub-pathway: UDP-alpha-D-glucuronate from UDP-alpha-D-glucose
Step 1 of 1: UDP-glucose 6-dehydrogenase (EC 1.1.1.22). Genes: VV1_0774 (A0A3Q0L2L7)
  UDP-alpha-D-glucose + 2 NAD(+) + H2O = UDP-alpha-D-glucuronate + 2 NADH + 3 H(+) [RHEA:23596]
